A KEGG organism pathway
Organism: Hordeum vulgare subsp. vulgare (domesticated barley) (Eukaryotes > Plants > Monocots > Grass family)
Derived from the reference map by orthology, which does not show that the pathway is active here.

Reactions
* L-Selenocysteine => L-Alanine + Hydrogen selenide. L-Selenocysteine + Reduced acceptor <=> Hydrogen selenide + L-Alanine + Acceptor (R03599, EC 4.4.1.16). Catalysed by cysteine desulfurase / selenocysteine lyase: 123448081.
* Selenate => Adenylyl selenate. ATP + Selenate <=> Diphosphate + Adenylyl selenate (R04929, EC 2.7.7.4). Catalysed by 3'-phosphoadenosine 5'-phosphosulfate synthase: 123424390, 123452179.
* L-Selenocystathionine => Selenohomocysteine. L-Selenocystathionine + H2O <=> Selenohomocysteine + Ammonia + Pyruvate (R04941, EC 4.4.1.13). Catalysed by cysteine-S-conjugate beta-lyase: 123409968.
* L-Selenomethionine <=> Se-Methylselenomethionine. S-Adenosyl-L-methionine + L-Selenomethionine <=> S-Adenosyl-L-homocysteine + Se-Methylselenomethionine (R04772, EC 2.1.1.12). Catalysed by methionine S-methyltransferase: 123452683.
* L-Selenomethionine => Selenomethionyl-tRNA(Met). ATP + L-Selenomethionine + tRNA(Met) <=> AMP + Diphosphate + Selenomethionyl-tRNA(Met) (R04773, EC 6.1.1.10). Catalysed by methionyl-tRNA synthetase: 123449359.

The pathway described above: Selenocompound metabolism - Hordeum vulgare subsp. vulgare (domesticated barley)
KEGG pathway hvg00450
Class: Metabolism > Metabolism of other amino acids
